Organism: Saliniradius amylolyticus HMF8227, genome GCF_003143555.1 (Gammaproteobacteria); 7 of 12 orthologous groups of one pathway present.

- ribA, GTP cyclohydrolase II (COG0807; EC 3.5.4.25): HMF8227_RS04620 (WP_109341010.1, 368 aa), HMF8227_RS14455 (WP_109340860.1, 205 aa)
  GTP + 4 H2O = 2,5-diamino-6-hydroxy-4-(5-phosphoribosylamino)-pyrimidine + formate + 2 phosphate + 3 H(+)
- RibD1, Diaminohydroxyphosphoribosylaminopyrimidine deaminase (COG0117; EC 3.5.4.26): HMF8227_RS04610 (WP_109339067.1, 376 aa)
  2,5-diamino-6-hydroxy-4-(5-phosphoribosylamino)-pyrimidine + H2O + H(+) = 5-amino-6-(5-phospho-D-ribosylamino)uracil + NH4(+)
- RibD2, 5-amino-6-(5-phosphoribosylamino)uracil reductase (COG1985; EC 1.1.1.193): HMF8227_RS04610 (WP_109339067.1, 376 aa)
  5-amino-6-(5-phospho-D-ribitylamino)uracil + NADP(+) = 5-amino-6-(5-phospho-D-ribosylamino)uracil + NADPH + H(+)
- RibB, 3,4-dihydroxy-2-butanone 4-phosphate synthase (COG0108; EC 4.1.99.12): HMF8227_RS04620 (WP_109341010.1, 368 aa)
  D-ribulose 5-phosphate = (2S)-2-hydroxy-3-oxobutyl phosphate + formate + H(+)
- RibE, 6,7-dimethyl-8-ribityllumazine synthase (COG0054; EC 2.5.1.78): HMF8227_RS04625 (WP_109339069.1, 157 aa)
  (2S)-2-hydroxy-3-oxobutyl phosphate + 5-amino-6-(D-ribitylamino)uracil = 6,7-dimethyl-8-(1-D-ribityl)lumazine + phosphate + 2 H2O + H(+)
- RibC, Riboflavin synthase (COG0307; EC 2.5.1.9): HMF8227_RS04615 (WP_109339068.1, 221 aa)
  2 6,7-dimethyl-8-(1-D-ribityl)lumazine + H(+) = 5-amino-6-(D-ribitylamino)uracil + riboflavin
- RibF1, FAD synthase (COG0196; EC 2.7.7.2): HMF8227_RS11055 (WP_109340226.1, 309 aa)
  FMN + ATP + H(+) = FAD + diphosphate
Not found in this genome: gch3 (COG2429), ArfB (COG1402), RibCA (COG1731), RifK (COG1339), RibL (COG0615)

Pathway or system: Riboflavin/FAD biosynthesis.
